Organism: Halomonas shengliensis. Proteins placed by automatic annotation (unreviewed entries).

Member: tRNA (guanine(46)-N(7))-methyltransferase (EC 2.1.1.33). Genes: trmB (SAMN04487957_102425, A0A1H0FEV8)
  guanosine(46) in tRNA + S-adenosyl-L-methionine = N(7)-methylguanosine(46) in tRNA + S-adenosyl-L-homocysteine [RHEA:42708]

Pathway: N(7)-methylguanine-tRNA biosynthesis (trna modification) in Halomonas shengliensis.
